Entner-Doudoroff pathway in Qipengyuania algicida

Class: Carbohydrate metabolism. Proteins placed by automatic annotation (unreviewed entries).

Member: phosphogluconate dehydratase (EC 4.2.1.12). Genes: edd (GRI58_02550, A0A845ABA0)
  6-phospho-D-gluconate = 2-dehydro-3-deoxy-6-phospho-D-gluconate + H2O [RHEA:17277]
